A KEGG organism pathway
Organism: Glycocaulis abyssi (Prokaryotes > Bacteria > Alphaproteobacteria > Glycocaulis)
Projected from a reference pathway through KEGG orthologs, so not all of it need apply to this organism.
Only part of this genome's gene assignments is listed here.

## Reactions
L-Alanine <=> D-Alanine (R00401, EC 5.1.1.1). Catalysed by alanine racemase: alr (AB6B38_00850).
D-Glutamine => D-Glutamate. D-Glutamine + H2O <=> D-Glutamate + Ammonia (R01579, EC 3.5.1.2). Catalysed by phosphoribosylformylglycinamidine synthase subunit PurQ / glutaminase: purQ (AB6B38_02340).
D-Glutamate => UDP-N-acetylmuramoyl-L-alanyl-D-glutamate. ATP + UDP-N-acetylmuramoyl-L-alanine + D-Glutamate <=> ADP + Orthophosphate + UDP-N-acetylmuramoyl-L-alanyl-D-glutamate (R02783, EC 6.3.2.9). Catalysed by UDP-N-acetylmuramoylalanine--D-glutamate ligase: murD (AB6B38_00265).
LL-2,6-Diaminoheptanedioate <=> meso-2,6-Diaminoheptanedioate (R02735, EC 5.1.1.7). Catalysed by diaminopimelate epimerase: dapF (AB6B38_11000).

Name of this pathway: D-Amino acid metabolism - Glycocaulis abyssi
KEGG pathway gaby00470
Class: Metabolism > Metabolism of other amino acids
